RNA polymerase - Streptomyces argyrophylli
KEGG pathway sarg03020
Organism: Streptomyces argyrophylli (Prokaryotes > Bacteria > Actinomycetota > Streptomyces)
The steps and any description are KEGG's general ones. This genome's genes are matched to them by orthology.
Class: Genetic Information Processing > Transcription

[Genes]
  rpoB (HKX69_14120): DNA-directed RNA polymerase subunit beta [K03043; EC 2.7.7.6]
  HKX69_14115: DNA-directed RNA polymerase subunit beta' [K03046; EC 2.7.7.6]
  HKX69_13905: DNA-directed RNA polymerase subunit alpha [K03040; EC 2.7.7.6]
  HKX69_28870: DNA-directed RNA polymerase subunit omega [K03060; EC 2.7.7.6]
